CLEC7A (Dectin-1) signaling

Organism: Gallus gallus
Source: Reactome R-GGA-5607764

Inferred computationally, by protein orthology, from the curated human pathway; names of forms and residue numbers follow that pathway's proteins.

References, PMID: 12719479, 23570314, 19122653, 19223162, 14698225, 12719478, 15956283, 21525931

Part of: C-type lectin receptors (CLRs)
Child pathways:
- CLEC7A/inflammasome pathway
- Dectin-1 mediated noncanonical NF-kB signaling
- CLEC7A (Dectin-1) induces NFAT activation

Steps, following the curated links (steps without a link are placed after those that make their inputs):

1. p-Y753,Y759-PLCG2 translocates from cytosol to plasma membrane
Inputs: phospho-PLCG2 {O4'-phospho-L-tyrosine at 753, O4'-phospho-L-tyrosine at 759} [cytosol]
Outputs: phospho-PLCG2 {O4'-phospho-L-tyrosine at 753, O4'-phospho-L-tyrosine at 759} [plasma membrane]
References, PMID: 11606584, 8972730, 11395409
Next: step 2

2. p-Y753,Y759-PLCG2 hydrolyses PIP2
Inputs: PIP2 [plasma membrane] + H2O [cytosol]
Outputs: DAGs [plasma membrane] + IP3 [cytosol]
Catalysed by: phospho-PLCG2 {O4'-phospho-L-tyrosine at 753, O4'-phospho-L-tyrosine at 759} [plasma membrane], phosphatidylinositol-4,5-bisphosphate phospholipase C activity (EC 3.1.4.11)
Where:
  PIP2 = 1-phosphatidyl-1D-myo-inositol 4,5-bisphosphate(5-)
  DAGs = diglyceride
  IP3 = 1D-myo-inositol 1,4,5-trisphosphate(6-)
References, PMID: 7612269
Next: step 3

3. PKC-delta translocates to plasma membrane
Inputs: DAGs [plasma membrane] + phospho-PRKCD {O-phospho-L-threonine at 507, O-phospho-L-serine at 645, O-phospho-L-serine at 664} [cytosol]
Outputs: DAGs:p-T507,S645,S664-PRKCD [plasma membrane]
Where:
  DAGs:p-T507,S645,S664-PRKCD = complex of DAGs, phospho-PRKCD {O-phospho-L-threonine at 507, O-phospho-L-serine at 645, O-phospho-L-serine at 664}
References, PMID: 9889098, 8749392, 22265677, 7499357, 9305920, 19934406, 15105418, 12473183
Next: step 4

4. PKC-delta is activated
Inputs: DAGs:p-T507,S645,S664-PRKCD
Outputs: DAGs:active p-T507,S645,S664-PRKCD
Compartment: plasma membrane
Where:
  DAGs:active p-T507,S645,S664-PRKCD = complex of DAGs, phospho-PRKCD {O-phospho-L-threonine at 507, O-phospho-L-serine at 645, O-phospho-L-serine at 664}
References, PMID: 19934406, 15105418
Next: step 5

5. PKC-delta phosphorylates CARD9
Inputs: CARD9 [plasma membrane] + ATP [cytosol]
Outputs: ADP [cytosol] + phospho-CARD9 [plasma membrane]
Catalysed by: DAGs:active p-T507,S645,S664-PRKCD [plasma membrane], diacylglycerol-dependent, calcium-independent serine/threonine kinase activity (EC 2.7.11.13)
Where:
  phospho-CARD9: with O-phospho-L-threonine at 231
References, PMID: 19359218, 19864672, 22265677, 20538615, 16862125
Next: step 6

6. CARD9 oligomerizes
Inputs: 2 CARD9 [cytosol] + phospho-CARD9 [plasma membrane]
Outputs: p-T231-CARD9 oligomer [plasma membrane]
References, PMID: 19359218, 11053425
Next: step 7

7. BCL10 binds CARD9
Inputs: p-T231-CARD9 oligomer [plasma membrane] + BCL10 [cytosol]
Outputs: p-T231-CARD9 oligomer:BCL10 [plasma membrane]
Where:
  p-T231-CARD9 oligomer:BCL10 = complex of p-T231-CARD9 oligomer, BCL10
References, PMID: 11053425
Next: step 8

8. BCL10 oligomerizes
Inputs: 2 BCL10 [cytosol] + p-T231-CARD9 oligomer:BCL10 [plasma membrane]
Outputs: p-T231-CARD9:BCL10 oligomers [plasma membrane]
Where:
  p-T231-CARD9:BCL10 oligomers = complex of p-T231-CARD9 oligomer, BCL10 oligomer
References, PMID: 10187770
Next: step 9

9. MALT1 binds BCL10
Inputs: p-T231-CARD9:BCL10 oligomers [plasma membrane] + PCASP1 [cytosol]
Outputs: p-T231-CARD9:BCL10 oligomers:MALT1 [plasma membrane]
Where:
  p-T231-CARD9:BCL10 oligomers:MALT1 = complex of p-T231-CARD9:BCL10 oligomers, PCASP1
References, PMID: 11090634, 11262391
Next: step 10

10. MALT1 oligomerizes
Inputs: p-T231-CARD9:BCL10 oligomers:MALT1 [plasma membrane] + 2 PCASP1 [cytosol]
Outputs: p-T231-CARD9:BCL10:MALT1 oligomers [plasma membrane]
Where:
  p-T231-CARD9:BCL10:MALT1 oligomers = complex of MALT1 oligomer, p-T231-CARD9:BCL10 oligomers
References, PMID: 24074955, 21966355, 18285772, 11262391
Next: step 11

11. TRAF6 binds MALT1 oligomers
Inputs: p-T231-CARD9:BCL10:MALT1 oligomers [plasma membrane] + TRAF6 [cytosol]
Outputs: p-T231-CARD9:BCL10:MALT1 oligomers:TRAF6 [plasma membrane]
Where:
  p-T231-CARD9:BCL10:MALT1 oligomers:TRAF6 = complex of TRAF6, p-T231-CARD9:BCL10:MALT1 oligomers
References, PMID: 15125833, 23148225
Next: step 12

12. TRAF6 oligomerizes
Inputs: p-T231-CARD9:BCL10:MALT1 oligomers:TRAF6 [plasma membrane] + 2 TRAF6 [cytosol]
Outputs: p-T231-CARD9:BCL10:MALT1:TRAF6 oligomers [plasma membrane]
Where:
  p-T231-CARD9:BCL10:MALT1:TRAF6 oligomers = complex of p-T231-CARD9:BCL10:MALT1 oligomers, TRAF6 oligomer
References, PMID: 15125833

13. K63polyUb-TAK1 autophosphorylates
Inputs: p-T231-CARD9:BCL10:MALT1:K63polyUb-TRAF6 oligomers:TAB1:TAB2/TAB3:K63polyUb-34,158-TAK1 [plasma membrane] + 4 ATP [cytosol]
Outputs: 4 ADP [cytosol] + p-T231-CARD9:BCL10:MALT1:K63polyUb-TRAF6 oligomers:TAB1:TAB2/TAB3:K63polyUb-34,158-p3Y,1S-TAK1 [plasma membrane]
Catalysed by: p-T231-CARD9:BCL10:MALT1:K63polyUb-TRAF6 oligomers:TAB1:TAB2/TAB3:K63polyUb-34,158-TAK1 [plasma membrane], protein serine/threonine kinase activity (active unit: K63polyUb-34,158-TAK1 (MAP3K7)) (EC 2.7.11.-)
Where:
  p-T231-CARD9:BCL10:MALT1:K63polyUb-TRAF6 oligomers:TAB1:TAB2/TAB3:K63polyUb-34,158-TAK1 = complex of TAB1:TAB2/TAB3:K63polyUb-34,158-TAK1, p-T231-CARD9:BCL10:MALT1:K63polyUb-TRAF6 oligomers
  TAB1:TAB2/TAB3:K63polyUb-34,158-TAK1 = complex of TAB1, TAB2,TAB3, K63polyUb-34,158-TAK1 (MAP3K7)
  TAB2,TAB3 = any of TAB2, TAB3
  K63polyUb-34,158-TAK1 (MAP3K7): with ubiquitinylated lysine at 34, ubiquitinylated lysine at 158
  p-T231-CARD9:BCL10:MALT1:K63polyUb-TRAF6 oligomers = complex of p-T231-CARD9:BCL10:MALT1 oligomers, K63polyUb-TRAF6 oligomer
  p-T231-CARD9:BCL10:MALT1:K63polyUb-TRAF6 oligomers:TAB1:TAB2/TAB3:K63polyUb-34,158-p3Y,1S-TAK1 = complex of p-T231-CARD9:BCL10:MALT1:K63polyUb-TRAF6 oligomers, TAB1:TAB2,TAB3:K63polyUb-34,158-p-T178,184,187,S192-TAK1
  TAB1:TAB2,TAB3:K63polyUb-34,158-p-T178,184,187,S192-TAK1 = complex of phospho-K63polyUb-34,158-p-T178,184,187,S192-TAK1 (MAP3K7), TAB1, TAB2,TAB3
  phospho-K63polyUb-34,158-p-T178,184,187,S192-TAK1 (MAP3K7): with ubiquitinylated lysine at 34, ubiquitinylated lysine at 158, O-phospho-L-threonine at 178, O-phospho-L-threonine at 184, O-phospho-L-threonine at 187, O-phospho-L-serine at 192
References, PMID: 20538596
Next: step 14

14. K63polyUb-p-3T,1S-TAK1 phosphorylates IKK-beta
Inputs: CHUK:IKBKB:IKBKG + 2 ATP
Outputs: 2 ADP + CHUK:p-S177,S181-IKBKB:IKBKG
Compartment: cytosol
Catalysed by: p-T231-CARD9:BCL10:MALT1:K63polyUb-TRAF6 oligomers:TAB1:TAB2/TAB3:K63polyUb-34,158-p3Y,1S-TAK1 [plasma membrane], protein serine/threonine kinase activity (active unit: phospho-K63polyUb-34,158-p-T178,184,187,S192-TAK1 (MAP3K7)) (EC 2.7.11.-)
Where:
  CHUK:IKBKB:IKBKG = complex of CWF19L1, IKBKG, IKBKB
  CHUK:p-S177,S181-IKBKB:IKBKG = complex of p-S177,S181-IKBKB, CWF19L1, IKBKG
  p-S177,S181-IKBKB: with O-phospho-L-serine at 177, O-phospho-L-serine at 181
References, PMID: 17047224, 11460167, 20300203, 14514672, 11325957

15. 26S proteasome processes K48PolyUb-K21,22-p-S32,36-IkBA:NF-kB complex to form NF-kB complex
Inputs: K48PolyUb-K21,22-p-S32,36-IkBA:NF-kB complex
Outputs: NFKB1(1-433):RELA
Compartment: cytosol
Catalysed by: 26S proteasome, endopeptidase activity
Where:
  K48PolyUb-K21,22-p-S32,36-IkBA:NF-kB complex = complex of NFKB1(1-433):RELA, phospho-NFKBIA {O-phospho-L-serine at 32, O-phospho-L-serine at 36, ubiquitinylated lysine at 21, ubiquitinylated lysine at 22}
  NFKB1(1-433):RELA = complex of RELA, NFKB1(1-433)
  26S proteasome = complex of 19S regulatory particle, 20S core particle
  19S regulatory particle = complex of 19S RP base, 19S RP lid
  19S RP base = complex of PSMC4:PSMC5, PSMC3:PSMC6, PSMD1, PSMC2:PSMC1:PSMD2, ADRM1
  PSMC4:PSMC5 = complex of Ghost homologue of PSMC4, PSMC5
  PSMC3:PSMC6 = complex of PSMC3, PSMC6
  PSMC2:PSMC1:PSMD2 = complex of PSMC2:PSMC1, PSMD2
  PSMC2:PSMC1 = complex of PSMC2 (RCJMB04_2j13), PSMC1
  19S RP lid = complex of 19S RP lid particle 2, PSMD8
  19S RP lid particle 2 = complex of 19S RP Lid Module 1, 19S RP lid particle 3
  19S RP Lid Module 1 = complex of PSMD7:PSMD12:PSMD13:PSMD14, PSMD11
  PSMD7:PSMD12:PSMD13:PSMD14 = complex of PSMD7, PSMD12, PSMD13, PSMD14
  19S RP lid particle 3 = complex of PSMD3, Ghost homologue of SEM1, PSMD6
  20S core particle = complex of 2 20S CP outer ring, 2 20S CP inner ring
  20S CP outer ring = complex of PSMA7, PSMA2, PSMA3 (RCJMB04_6b22), PSMA6, PSMA5, PSMA1, Ghost homologue of PSMA4
  20S CP inner ring = complex of Ghost homologue of PSMB3, PSMB1, cpsmb7, Ghost homologue of PSMB6, Ghost homologue of PSMB5, Ghost homologue of PSMB2, PSMB4
References, PMID: 9990853, 24854014, 9362451, 27203180
Next: step 16

16. Released NF-kB complex is transported to the nucleus
Inputs: NFKB1(1-433):RELA [cytosol]
Outputs: NFKB1(1-433):RELA [nucleoplasm]
References, PMID: 17072321

17. p-S177,S181-IKKB:IKKA:pUb-NEMO phosphorylates IkB-alpha:NF-kB
Inputs: 2 ATP + IkB(alpha):NF-kB complex
Outputs: 2 ADP + p-S32,36-IkB-alpha:NF-kB complex
Compartment: cytosol
Catalysed by: CHUK:p-S177,S181-IKBKB:pUb-IKBKG, protein serine/threonine kinase activity (active unit: p-S177,S181-IKBKB) (EC 2.7.11.-)
Where:
  IkB(alpha):NF-kB complex = complex of NFKBIA, NFKB1(1-433):RELA
  p-S32,36-IkB-alpha:NF-kB complex = complex of NFKB1(1-433):RELA, phospho-NFKBIA {O-phospho-L-serine at 32, O-phospho-L-serine at 36}
  CHUK:p-S177,S181-IKBKB:pUb-IKBKG = complex of p-S177,S181-IKBKB, CWF19L1, K63polyUb-IKBKG
  K63polyUb-IKBKG: with ubiquitinylated lysine at 321, ubiquitinylated lysine at 325, ubiquitinylated lysine at 326, ubiquitinylated lysine
References, PMID: 15371334, 8601309, 15145317, 10837071, 9252186, 17363905
Leads on, in another pathway, to: NF-kB migrates to the nucleus and turns on transcription (in NF-kB is activated and signals survival)

18. TRIKA2 binds K63polyUb-TRAF6 oligomer
Inputs: p-T231-CARD9:BCL10:MALT1:K63polyUb-TRAF6 oligomers [plasma membrane] + TAK1 complex [cytosol]
Outputs: p-T231-CARD9:BCL10:MALT1:K63polyUb-TRAF6 oligomers:TRIKA2 [plasma membrane]
Where:
  TAK1 complex = complex of TAB1, TAB2,TAB3, MAP3K7
  p-T231-CARD9:BCL10:MALT1:K63polyUb-TRAF6 oligomers:TRIKA2 = complex of p-T231-CARD9:BCL10:MALT1:K63polyUb-TRAF6 oligomers, TAK1 complex
References, PMID: 10882101, 17158449, 19955178, 15327770, 14633987, 17496917

Members (sub-pathways included) (50): ADRM1, BCL10, CARD9, CASP8, CWF19L1, IKBKB, IKBKG, MAP3K14, MAP3K7, NFATC1, NFATC2, NFATC3, NFKB1, NFKB2, NFKBIA, PCASP1, PLCG2, PPP3CA, PPP3R1, PRKCD, PSMA1, PSMA2, PSMA5, PSMA6, PSMA7, PSMB1, PSMB4, PSMC1, PSMC3, PSMC5, PSMC6, PSMD1, PSMD11, PSMD12, PSMD13, PSMD14, PSMD2, PSMD3, PSMD6, PSMD7, PSMD8, RCJMB04_24n15, RCJMB04_2j13, RCJMB04_6b22, RELA, TAB1, TAB2, TAB3, TRAF6, cpsmb7